Organism: Mus musculus (translated from human by orthology)

Regulation collected from pathway and interaction resources:
1. Atr acts on [this gene product] [SPIKE; PMID 17478428]
2. Creb1 (Cyclic AMP-responsive element-binding protein 1) activates [this gene product] [SPIKE; PMID 20864035]
3. Ar (Androgen receptor) regulates transcription of [this gene product] [HTRIdb; PMID 20610535]
4. Foxp3 (Forkhead box protein P3) regulates transcription of [this gene product] [HTRIdb; PMID 20554955]
5. Binding partners, no direction known: Ewsr1 [HPRD, SPIKE; PMID 16189514, 16713569]; Il36rn [HINT, HPRD, SPIKE; PMID 33961781, 16189514]; Ldb1 [HINT, HPRD, IntAct, SPIKE; PMID 31892537, 33961781, 16189514, 16713569]

Target: Ssbp2
Identifier: Q9CYZ8
Protein name: Single-stranded DNA-binding protein 2